# Teichoic acid biosynthesis - Desulfosporosinus meridiei
KEGG pathway dmi00552
Organism: Desulfosporosinus meridiei (Prokaryotes > Bacteria > Clostridia > Desulfosporosinus)
Derived from the reference map by orthology, which does not show that the pathway is active here.
Class: Metabolism > Glycan biosynthesis and metabolism

Teichoic acids (TAs) are a class of cell surface glycopolymers found in the cell wall of Gram-positive bacteria. They are anionic polymers consisting of glycerol phosphate (GroP) or ribitol phosphate (RboP) repeat units linked by phosphodiester bonds. There are two types of teichoic acids: wall teichoic acid (WTA), which is attached to peptidoglycan by a disaccharide linkage unit, and lipoteichoic acid (LTA), which is attached to the plasma membrane by the Glc-DAG anchor. The repat units of both WTA and LTA may further be modified by glycosyl residues and/or D-alanine esters, generating structural variations.

## Reactions
di-trans,poly-cis-Undecaprenyl diphosphate => di-trans,poly-cis-Undecaprenyl phosphate. di-trans,poly-cis-Undecaprenyl diphosphate + H2O <=> di-trans,poly-cis-Undecaprenyl phosphate + Orthophosphate (R05627, EC 3.6.1.27). Catalysed by undecaprenyl-diphosphatase: Desmer_0670.
D-Alanine + (DAG)1 (Glc)2 (GlcNAc)1 (Gro)2 (*)1 (P)2 => (Ala)1 (DAG)1 (Glc)2 (GlcNAc)1 (Gro)2 (*)1 (P)2. ATP + D-Alanine + G13185 <=> AMP + Diphosphate + G13186 (R12812, EC 6.1.1.13). Catalysed by D-alanine--poly(phosphoribitol) ligase subunit 1: Desmer_4323; membrane protein involved in D-alanine export: Desmer_4322; D-alanine transfer protein: Desmer_1784, Desmer_4324; D-alanine--poly(phosphoribitol) ligase subunit 2: Desmer_4325.
D-Alanine + (DAG)1 (Gal)2 (Glc)1 (Gro)2 (*)1 (P)2 => (Ala)1 (DAG)1 (Gal)2 (Glc)1 (Gro)2 (*)1 (P)2. ATP + D-Alanine + G13192 <=> AMP + Diphosphate + G13193 (R12904, EC 6.1.1.13). Catalysed by D-alanine--poly(phosphoribitol) ligase subunit 1: Desmer_4323; membrane protein involved in D-alanine export: Desmer_4322; D-alanine transfer protein: Desmer_1784, Desmer_4324; D-alanine--poly(phosphoribitol) ligase subunit 2: Desmer_4325.
UDP-N-acetyl-D-glucosamine + di-trans,poly-cis-Undecaprenyl phosphate => N-Acetyl-alpha-D-glucosaminyl-diphospho-ditrans,octacis-undecaprenol. UDP-N-acetyl-D-glucosamine + di-trans,poly-cis-Undecaprenyl phosphate <=> N-Acetyl-alpha-D-glucosaminyl-diphospho-ditrans,octacis-undecaprenol + UMP (R12859, EC 2.7.8.33). Catalysed by UDP-GlcNAc:undecaprenyl-phosphate/decaprenyl-phosphate GlcNAc-1-phosphate transferase: Desmer_2866.
N-Acetyl-alpha-D-glucosaminyl-diphospho-ditrans,octacis-undecaprenol + UDP-N-acetyl-D-mannosamine => N-Acetyl-beta-D-mannosaminyl-(1->4)-N-acetyl-alpha-D-glucosaminyl-diphospho-ditrans,octacis-undecaprenol. UDP-N-acetyl-D-mannosamine + N-Acetyl-alpha-D-glucosaminyl-diphospho-ditrans,octacis-undecaprenol <=> N-Acetyl-beta-D-mannosaminyl-(1->4)-N-acetyl-alpha-D-glucosaminyl-diphospho-ditrans,octacis-undecaprenol + UDP (R06129, EC 2.4.1.187). Catalysed by N-acetylglucosaminyldiphosphoundecaprenol N-acetyl-beta-D-mannosaminyltransferase: Desmer_4548.
D-Alanine + alpha-Glycosylated WTA => (Ala)1 (Glc)1 (GlcNAc)1 (Gro)2 (ManNAc)1 (*)1 (P)2 (PP-Und)1. ATP + D-Alanine + alpha-Glycosylated WTA <=> AMP + Diphosphate + G13180 (R12863, EC 6.1.1.13). Catalysed by D-alanine--poly(phosphoribitol) ligase subunit 1: Desmer_4323; membrane protein involved in D-alanine export: Desmer_4322; D-alanine transfer protein: Desmer_1784, Desmer_4324; D-alanine--poly(phosphoribitol) ligase subunit 2: Desmer_4325.
D-Alanine + beta-Glycosylated WTA => (Ala)1 (Glc)1 (GlcNAc)1 (Gro)1 (ManNAc)1 (Rib-ol)2 (*)1 (P)3 (PP-Und)1. ATP + D-Alanine + beta-Glycosylated WTA <=> AMP + Diphosphate + G13171 (R12867, EC 6.1.1.13). Catalysed by D-alanine--poly(phosphoribitol) ligase subunit 1: Desmer_4323; membrane protein involved in D-alanine export: Desmer_4322; D-alanine transfer protein: Desmer_1784, Desmer_4324; D-alanine--poly(phosphoribitol) ligase subunit 2: Desmer_4325.
D-Alanine + alpha-O-GlcNAcylated WTA => (Ala)1 (GlcNAc)2 (Gro)2 (ManNAc)1 (Rib-ol)1 (*)1 (P)3 (PP-Und)1. ATP + D-Alanine + alpha-O-GlcNAcylated WTA <=> AMP + Diphosphate + G13175 (R12871, EC 6.1.1.13). Catalysed by D-alanine--poly(phosphoribitol) ligase subunit 1: Desmer_4323; membrane protein involved in D-alanine export: Desmer_4322; D-alanine transfer protein: Desmer_1784, Desmer_4324; D-alanine--poly(phosphoribitol) ligase subunit 2: Desmer_4325.
D-Alanine + beta-O-GlcNAcylated WTA => (Ala)1 (GlcNAc)2 (Gro)2 (ManNAc)1 (Rib-ol)1 (*)1 (P)3 (PP-Und)1. ATP + D-Alanine + beta-O-GlcNAcylated WTA <=> AMP + Diphosphate + G13177 (R12873, EC 6.1.1.13). Catalysed by D-alanine--poly(phosphoribitol) ligase subunit 1: Desmer_4323; membrane protein involved in D-alanine export: Desmer_4322; D-alanine transfer protein: Desmer_1784, Desmer_4324; D-alanine--poly(phosphoribitol) ligase subunit 2: Desmer_4325.
D-Alanine + (GlcNAc)2 (Gro)2 (ManNAc)1 (Rib-ol)1 (*)1 (P)3 (PP-Und)1 => (Ala)1 (GlcNAc)2 (Gro)2 (ManNAc)1 (Rib-ol)1 (*)1 (P)3 (PP-Und)1. ATP + D-Alanine + G13178 <=> AMP + Diphosphate + G13179 (R12875, EC 6.1.1.13). Catalysed by D-alanine--poly(phosphoribitol) ligase subunit 1: Desmer_4323; membrane protein involved in D-alanine export: Desmer_4322; D-alanine transfer protein: Desmer_1784, Desmer_4324; D-alanine--poly(phosphoribitol) ligase subunit 2: Desmer_4325.
UDP-D-glucose + 1,2-Diacyl-sn-glycerol => beta-Glc-DAG. UDP-D-glucose + 1,2-Diacyl-sn-glycerol <=> UDP + beta-Glc-DAG (R12898, EC 2.4.1.315). Catalysed by processive 1,2-diacylglycerol beta-glucosyltransferase: Desmer_2043, Desmer_2497, Desmer_2786, Desmer_4596.
UDP-D-glucose + beta-Glc-DAG => Glc2-DAG. UDP-D-glucose + beta-Glc-DAG <=> UDP + Glc2-DAG (R12899, EC 2.4.1.315). Catalysed by processive 1,2-diacylglycerol beta-glucosyltransferase: Desmer_2043, Desmer_2497, Desmer_2786, Desmer_4596.
Phosphatidylglycerol + Glc2-DAG => GroP-Glc2DAG. Phosphatidylglycerol + Glc2-DAG <=> 1,2-Diacyl-sn-glycerol + GroP-Glc2DAG (R12900, EC 2.7.8.20). Catalysed by lipoteichoic acid synthase: Desmer_1742.
Phosphatidylglycerol + GroP-Glc2DAG => Polyglycerolphosphate lipoteichoic acid. n Phosphatidylglycerol + GroP-Glc2DAG <=> n 1,2-Diacyl-sn-glycerol + Polyglycerolphosphate lipoteichoic acid (R12901). Catalysed by lipoteichoic acid synthase: Desmer_1742.
Phosphatidylglycerol + GroP-Gal-Glc-DAG => Polyglycerolphosphate lipoteichoic acid. n Phosphatidylglycerol + GroP-Gal-Glc-DAG <=> n 1,2-Diacyl-sn-glycerol + Polyglycerolphosphate lipoteichoic acid (R12813). Catalysed by lipoteichoic acid synthase: Desmer_1742.

## Other genes on the map
Desmer_1066: transcriptional attenuator, LytR family [K01005; EC 2.7.8.-]
Desmer_3880: transcriptional attenuator, LytR family [K01005; EC 2.7.8.-]
